RNA biosynthesis > RNA polymerase III-dependent transcription > TFIIIc transcription factor complex > component TFC7/Tau55
Cucumis sativus, MapMan bin assignment (MapMan store resource 536)

Identifier: 15.4.4.5
Parent bin: RNA biosynthesis > RNA polymerase III-dependent transcription > TFIIIc transcription factor complex

Genes assigned to this bin (1):
- csav3_2g034140
